L-methionine biosynthesis via de novo pathway in Sinorhizobium mexicanum

Class: Amino-acid biosynthesis. Proteins placed by automatic annotation (unreviewed entries).

Sub-pathway: L-homocysteine from O-succinyl-L-homoserine
Step 1 of 1. Genes: metZ (FKV68_03030, A0A859QIB8)
  O-succinyl-L-homoserine + hydrogen sulfide = L-homocysteine + succinate [RHEA:27826]

Sub-pathway: L-homoserine from L-aspartate
Step 1 of 3: aspartate kinase (EC 2.7.2.4). Genes: FKV68_16870 (A0A859QE88)
  L-aspartate + ATP = 4-phospho-L-aspartate + ADP [RHEA:23776]
Step 2 of 3: aspartate-semialdehyde dehydrogenase (EC 1.2.1.11). Genes: asd (FKV68_20405, A0A859QH45)
  L-aspartate 4-semialdehyde + phosphate + NADP(+) = 4-phospho-L-aspartate + NADPH + H(+) [RHEA:24284]

Sub-pathway: L-methionine from L-homocysteine (MetH route)
Step 1 of 1: methionine synthase (EC 2.1.1.13). Genes: metH (FKV68_18905, A0A859QWY7)
  (6S)-5-methyl-5,6,7,8-tetrahydrofolate + L-homocysteine = (6S)-5,6,7,8-tetrahydrofolate + L-methionine [RHEA:11172]

Sub-pathway: O-acetyl-L-homoserine from L-homoserine
Step 1 of 1: homoserine O-acetyltransferase (EC 2.3.1.31). Genes: metAA (FKV68_19745, A0A859QEW7)
  L-homoserine + acetyl-CoA = O-acetyl-L-homoserine + CoA [RHEA:13701]

Not placed at a step:
Other members. Genes: FKV68_08345 (A0A859QHY6)
